One subsystem of Aeromonas_bestiarum_S6_bc6_testmultiplegenomes (TheMEMOLab/SalmonMicrobialGenomeAtlas_SMGA), a genome-scale metabolic model of Aeromonas bestiarum: 3 reactions and 3 genes.
The model file names no subsystems; reactions are grouped by the subsystem or pathway that their identifiers have in BiGG, VMH, KEGG or MetaCyc, so a group may be only a fragment of its pathway.

reaction | equation | compartment | EC | gene rule | PMID
L lysine carboxy lyase cadaverine forming | H+ + L-Lysine → CO2 + 1,5-Diaminopentane | cytosol | 4.1.1.18 | Aeromonas_bestiarum_S6_bc6__testmultiplegenomes.RAST.CDS.146 | -
Butanoyl CoA acceptor 2 3 oxidoreductase | H+ + NADH + Crotonoyl-CoA → NAD+ + Butanoyl-CoA | cytosol | 1.3.1.44, 1.3.8.1 | Aeromonas_bestiarum_S6_bc6__testmultiplegenomes.RAST.CDS.866 or Aeromonas_bestiarum_S6_bc6__testmultiplegenomes.RAST.CDS.3705 | -
R04175 | 6-Amino-2-oxohexanoate → H2O + H+ + Delta1-Piperideine-2-carboxylate | cytosol | - | unknown gene | -

Genes: Aeromonas_bestiarum_S6_bc6__testmultiplegenomes.RAST.CDS.146, Aeromonas_bestiarum_S6_bc6__testmultiplegenomes.RAST.CDS.866, Aeromonas_bestiarum_S6_bc6__testmultiplegenomes.RAST.CDS.3705

Subsystem: Lysine degradation